Regulation of TP53 Activity

Organism: Bos taurus
Source: Reactome R-BTA-5633007; GO: regulation of signal transduction by p53 class mediator (GO:1901796)

Inferred computationally, by protein orthology, from the curated human pathway; names of forms and residue numbers follow that pathway's proteins.

Part of: Transcriptional Regulation by TP53
Child pathways:
- Regulation of TP53 Activity through Association with Co-factors
- Regulation of TP53 Activity through Acetylation
- Regulation of TP53 Activity through Phosphorylation
- Regulation of TP53 Activity through Methylation
- Regulation of TP53 Expression and Degradation

PMID: 20457558, 19450511, 23825024, 25641576

Members (sub-pathways included) (144): A0A3Q1LZX3, A0A3Q1M2S9, A0A3Q1MA78, A0A3Q1MHN3, A0A3Q1MJ47, ATM, ATR, ATRIP, AURKA, AURKB, BARD1, BLM, BRCA1, BRD1, BRD7, BRIP1, BRPF1, BRPF3, CCNA1, CCNA2, CCNG1, CDK1, CDK2, CDK5, CDK5R1, CHD3, CHD4, CHEK2, CSNK2A1, CSNK2A2, CSNK2B, DAXX, DNA2, DYRK2, E1B986, E1BG06, EHMT1, EP300, EXO1, F1MKV5, F1N413, GATAD2A, GATAD2B, HDAC1, HDAC2, HIPK1, HIPK2, ING2, ING5, JMY, KAT5, KAT6A, KMT5A, L3MBTL1, MAP2K6, MAPK11, MAPK14, MAPKAPK5, MDM2, MEAF6, MRE11, MTA2, NBN, NOC2L, NUAK1, PHF20, PIN1, PIP4K2A, PIP4K2B, PIP4K2C, PIP4P1, PLK3, PML, POU4F1, POU4F2, PPP1R13B, PPP2CA, PPP2CB, PPP2R1A, PPP2R1B, PPP2R5C, PRKAA1, PRKAA2, PRKAB1, PRKAG1, PRKAG2, PRKAG3, PRMT5, RAD1, RAD17, RAD50, RAD9A, RAD9B, RBBP4, RBBP7, RBBP8, RFC2, RFC3, RFC4, RFC5, RFFL, RHNO1, RMI1, RMI2, RNF34, RPA1, RPA2, RPA3, RPS27A, SETD9, SMYD2, SSRP1, STK11, SUPT16H, TAF10, TAF11, TAF12, TAF15, TAF2, TAF3, TAF4, TAF4B, TAF5, TAF6, TAF7L, TAF8, TAF9, TAF9B, TOP3A, TOPBP1, TP53, TP53BP2, TP53INP1, TP53RK, TP63, TP73, TPX2, TTC5, UBA52, UBB, UBC, USP7, WRN, ZNF385A